A KEGG organism pathway
Organism: Methylibium sp. Pch-M (Prokaryotes > Bacteria > Betaproteobacteria > Methylibium)
Projected from a reference pathway through KEGG orthologs, so not all of it need apply to this organism.
Only part of this genome's gene assignments is listed here.

## Reactions
- Taurine => 5-L-Glutamyl-taurine. (5-L-Glutamyl)-peptide + Taurine <=> Peptide + 5-L-Glutamyl-taurine (R01687, EC 2.3.2.2). Catalysed by gamma-glutamyltranspeptidase / glutathione hydrolase: ggt (C1M51_04810), C1M51_04885.

This pathway is Taurine and hypotaurine metabolism - Methylibium sp. Pch-M.
KEGG pathway metp00430
Class: Metabolism > Metabolism of other amino acids
